Ribosome - Bremerella sp. P1
KEGG pathway brem03010
Organism: Bremerella sp. P1 (Prokaryotes > Bacteria > Planctomycetota > Bremerella)
Projected from a reference pathway through KEGG orthologs, so not all of it need apply to this organism.
Class: Genetic Information Processing > Translation

[Genes]
* PSR63_14280: 16S ribosomal RNA [K01977]
* PSR63_17680: 16S ribosomal RNA [K01977]
* PSR63_16920: 23S ribosomal RNA [K01980]
* PSR63_28150: 23S ribosomal RNA [K01980]
* rrf (PSR63_16915): 5S ribosomal RNA [K01985]
* rrf (PSR63_28155): 5S ribosomal RNA [K01985]
* PSR63_12025: S1 RNA-binding domain-containing protein [K02945]
* PSR63_17615: 30S ribosomal protein S1 [K02945]
* rpsB (PSR63_16680): 30S ribosomal protein S2 [K02967]
* rpsC (PSR63_14115): 30S ribosomal protein S3 [K02982]
* rpsD (PSR63_23295): 30S ribosomal protein S4 [K02986]
* rpsE (PSR63_14170): 30S ribosomal protein S5 [K02988]
* rpsF (PSR63_16205): 30S ribosomal protein S6 [K02990]
* rpsG (PSR63_14070): 30S ribosomal protein S7 [K02992]
* rpsH (PSR63_14155): 30S ribosomal protein S8 [K02994]
* rpsI (PSR63_17825): 30S ribosomal protein S9 [K02996]
* rpsJ (PSR63_14080): 30S ribosomal protein S10 [K02946]
* rpsK (PSR63_14210): 30S ribosomal protein S11 [K02948]
* rpsL (PSR63_14065): 30S ribosomal protein S12 [K02950]
* rpsM (PSR63_14205): 30S ribosomal protein S13 [K02952]
* PSR63_14150: type Z 30S ribosomal protein S14 [K02954]
* rpsO (PSR63_03235): 30S ribosomal protein S15 [K02956]
* rpsP (PSR63_16730): 30S ribosomal protein S16 [K02959]
* rpsQ (PSR63_14130): 30S ribosomal protein S17 [K02961]
* rpsR (PSR63_06545): 30S ribosomal protein S18 [K02963]
* rpsS (PSR63_14105): 30S ribosomal protein S19 [K02965]
* rpsT (PSR63_02210): 30S ribosomal protein S20 [K02968]
* rpsU (PSR63_27865): 30S ribosomal protein S21 [K02970]
* rplA (PSR63_14040): 50S ribosomal protein L1 [K02863]
* rplB (PSR63_14100): 50S ribosomal protein L2 [K02886]
* rplC (PSR63_14085): 50S ribosomal protein L3 [K02906]
* rplD (PSR63_14090): 50S ribosomal protein L4 [K02926]
* rplE (PSR63_14145): 50S ribosomal protein L5 [K02931]
* rplF (PSR63_14160): 50S ribosomal protein L6 [K02933]
* rplI (PSR63_16215): 50S ribosomal protein L9 [K02939]
* rplJ (PSR63_14045): 50S ribosomal protein L10 [K02864]
* rplK (PSR63_14035): 50S ribosomal protein L11 [K02867]
* rplL (PSR63_14050): 50S ribosomal protein L7/L12 [K02935]
* rplM (PSR63_17820): 50S ribosomal protein L13 [K02871]
* rplN (PSR63_14135): 50S ribosomal protein L14 [K02874]
* rplO (PSR63_14175): 50S ribosomal protein L15 [K02876]
* rplP (PSR63_14120): 50S ribosomal protein L16 [K02878]
* PSR63_14220: L17 family ribosomal protein [K02879]
* rplR (PSR63_14165): 50S ribosomal protein L18 [K02881]
* rplS (PSR63_16720): 50S ribosomal protein L19 [K02884]
* rplT (PSR63_15990): 50S ribosomal protein L20 [K02887]
* rplU (PSR63_13555): 50S ribosomal protein L21 [K02888]
* rplV (PSR63_14110): 50S ribosomal protein L22 [K02890]
* rplW (PSR63_14095): 50S ribosomal protein L23 [K02892]
* rplX (PSR63_14140): 50S ribosomal protein L24 [K02895]
* rpmA (PSR63_10005): 50S ribosomal protein L27 [K02899]
* rpmB (PSR63_05635): 50S ribosomal protein L28 [K02902]
* rpmC (PSR63_14125): 50S ribosomal protein L29 [K02904]
* rpmE (PSR63_03815): 50S ribosomal protein L31 [K02909]
* rpmF (PSR63_02715): 50S ribosomal protein L32 [K02911]
* rpmG (PSR63_07020): 50S ribosomal protein L33 [K02913]
* rpmI (PSR63_15995): 50S ribosomal protein L35 [K02916]
* rpmJ (PSR63_14200): 50S ribosomal protein L36 [K02919]
